AGORA2 Eisenbergiella tayi ERR1022439: genome-scale metabolic model of Eisenbergiella tayi ERR1022439 (version 2.01)
AGORA2 reconstructs the metabolism of human-associated microbes: drafts from KBase/ModelSEED refined with the DEMETER pipeline (Heinken et al. 2023, PMID 36658342).

The model has 1121 reactions, 1052 metabolites and 1043 genes. Metabolites by compartment: cytosol 941, extracellular space 111.

Subsystems (reactions, genes):
- Glycerophospholipid metabolism: 138, 25
- Transport, extracellular: 120, 181
- Exchange/demand reaction: 120, 120
- Fatty acid synthesis: 98, 21
- Nucleotide interconversion: 47, 44
- Cell wall biosynthesis: 41, 29
- Glycolysis/gluconeogenesis: 31, 44
- Valine, leucine, and isoleucine metabolism: 26, 24
- Vitamin B12 metabolism: 26, 16
- Pentose phosphate pathway: 25, 42
- Starch and sucrose metabolism: 22, 36
- Pyruvate metabolism: 21, 46
- Folate metabolism: 20, 17
- Glycine, serine, alanine, and threonine metabolism: 19, 47
- Peptide metabolism: 18, 9
- Arginine and proline metabolism: 16, 27
- Methionine and cysteine metabolism: 16, 14
- Aminosugar metabolism: 16, 24
- Ubiquinone and other terpenoid-quinone biosynthesis: 16, 3
- Terpenoid backbone biosynthesis: 13, 9
- Pyrimidine catabolism: 13, 14
- Fructose and mannose metabolism: 13, 29
- Pyrimidine synthesis: 12, 19
- Pentose and glucuronate interconversions: 11, 12
- Purine synthesis: 11, 12
- Histidine metabolism: 11, 12
- Phenylalanine metabolism: 11, 13
- NAD metabolism: 11, 10
- Inositol phosphate metabolism: 9, 7
- Purine catabolism: 9, 11
- Tryptophan metabolism: 9, 9
- Fatty acid oxidation: 9, 6
- Citric acid cycle: 9, 6
- Thiamine metabolism: 8, 7
- Vitamin B6 metabolism: 7, 6
- Glutamate metabolism: 7, 13
- CoA synthesis: 7, 5
- Alanine and aspartate metabolism: 7, 11
- Lysine metabolism: 6, 6
- Butanoate metabolism: 6, 6
- Plant polysaccharide degradation: 6, 28
- Glyoxylate and dicarboxylate metabolism: 6, 8
- Urea cycle: 5, 6
- Reactions with no subsystem: 5, 13
- Propanoate metabolism: 4, 17
- Nucleotide salvage pathway: 4, 4
- Heme synthesis: 4, 4
- Vitamin B2 metabolism: 4, 7
- Galactose metabolism: 4, 47
- Naphthalene degradation: 4, 2
- Unassigned: 4, 8
- Beta-alanine metabolism: 3, 2
- Cholesterol metabolism: 3, 2
- Tyrosine metabolism: 3, 7
- ROS detoxification: 3, 5
- Polycyclic aromatic hydrocarbon degradation: 2, 1
- Glutathione metabolism: 2, 9
- Biotin metabolism: 2, 2
- Benzoate degradation: 2, 3
- Nucleotide sugar metabolism: 2, 5
- Lipopolysaccharide biosynthesis: 2, 5
- tRNA Charging: 2, 2
- Biosynthesis of siderophore group nonribosomal peptides: 2, 3
- Aminobenzoate degradation: 1, 2
- Phosphonate and phosphinate metabolism: 1, 1
- Tetrahydrobiopterin metabolism: 1, 1
- Squalene and cholesterol synthesis: 1, 1
- Aminophosphonate metabolism: 1, 1
- Lipoate metabolism: 1, 1
- Others: 1, 1
- Sulfur metabolism: 1, 4